MapMan bin: Multi-process regulation > circadian clock system > core oscillator protein (LHY/CCA1)
Species: Malus domestica
Database: MapMan bin assignment (PLAZA 5.0)
Identifier: 27.1.1
Parent bin: Multi-process regulation > circadian clock system

Genes assigned to this bin (1):
- MD01G1090900
